RIG-I-like receptor signaling pathway - Tauraco erythrolophus (red-crested turaco)
KEGG pathway teo04622
Organism: Tauraco erythrolophus (red-crested turaco) (Eukaryotes > Animals > Birds > other Neoaves)
Derived from the reference map by orthology, which does not show that the pathway is active here.
Only part of this genome's gene assignments is listed here.
Class: Organismal Systems > Immune system

Specific families of pattern recognition receptors are responsible for detecting viral pathogens and generating innate immune responses. Non-self RNA appearing in a cell as a result of intracellular viral replication is recognized by a family of cytosolic RNA helicases termed RIG-I-like receptors (RLRs). The RLR proteins include RIG-I, MDA5, and LGP2 and are expressed in both immune and nonimmune cells. Upon recognition of viral nucleic acids, RLRs recruit specific intracellular adaptor proteins to initiate signaling pathways that lead to the synthesis of type I interferon and other inflammatory cytokines, which are important for eliminating viruses.

## Interactions and regulation (reference wiring, genes placed by orthology)
- TRIM25 activates RIGI by ubiquitination.
- RIGI activates MAVS.
- MAVS binds TRAF3, TRADD, TRAF2 and TRAF6.
- TRADD binds TRAF3, TANK and the complex of FADD + RIPK1.
- TRAF3 binds TANK.
- TRAF2 activates MAP3K7.
- MAP3K7 indirectly activates NFKB1 and MAPK13 group (MAPK13, MAPK12, MAPK14, MAPK11).
- NFKB1 induces expression of 104369870 [IFNA], 104370826 [IL8] and IL12A/IL12B.
- TRAF6 activates MAP3K1.
- MAP3K1 indirectly activates NFKB1, MAPK9/MAPK10/MAPK8 and MAPK13 group.
- CYLD inhibits RIGI.
- RNF125 inhibits RIGI by ubiquitination.
- ATG5 binds RIGI and MAVS.
- STING1 binds MAVS.
- SIKE1 inhibits IKBKE.
- DDX3X binds TBK1.
- ADAR inhibits RNA.
- TKFC inhibits IFIH1.
- IFIH1 activates MAVS.
- RNF125 inhibits IFIH1 by ubiquitination.
- ZNFX1 activates MAVS.
- NLRX1 inhibits MAVS.
- FADD activates the complex of CASP8 + CASP10.
- The complex of CASP8 + CASP10 indirectly activates the complex of CHUK + IKBKB.
- IKBKB phosphorylates NFKBIA.
- NFKBIA dissociates from NFKB1.

## Genes
- TKFC (104371808): bifunctional ATP-dependent dihydroxyacetone kinase/FAD-AMP lyase (cyclizing) [K00863; EC 2.7.1.28, 2.7.1.29, 4.6.1.15]
- FADD (104370986): FAS-associated death domain protein [K02373]
- NFKB1 (104383994): nuclear factor NF-kappa-B p105 subunit [K02580]
- RIPK1 (104373721): receptor-interacting serine/threonine-protein kinase 1 [K02861; EC 2.7.11.1]
- TRADD (104376178): tumor necrosis factor receptor type 1-associated DEATH domain protein [K03171]
- TRAF2 (104383777): TNF receptor-associated factor 2 [K03173; EC 2.3.2.27]
- TRAF3 (104374816): TNF receptor-associated factor 3 [K03174]
- TRAF6 (104382441): TNF receptor-associated factor 6 [K03175; EC 2.3.2.27]
- CASP8 (104375427): caspase-8 [K04398; EC 3.4.22.61]
- CASP10 (104375287): caspase-10-like [K04400; EC 3.4.22.63]
- MAP3K1 (104377698): LOW QUALITY PROTEIN: mitogen-activated protein kinase kinase kinase 1 [K04416; EC 2.7.11.25]
- MAP3K7 (104383588): mitogen-activated protein kinase kinase kinase 7 isoform X1 [K04427; EC 2.7.11.25]
- MAPK9 (104377774): LOW QUALITY PROTEIN: mitogen-activated protein kinase 9 [K04440; EC 2.7.11.24]
- MAPK10 (104379231): mitogen-activated protein kinase 10-like [K04440; EC 2.7.11.24]
- MAPK8 (104379494): mitogen-activated protein kinase 8 isoform X1 [K04440; EC 2.7.11.24]
- MAPK13 (104371460): mitogen-activated protein kinase 13-like [K04441; EC 2.7.11.24]
- MAPK12 (104377471): mitogen-activated protein kinase 12 [K04441; EC 2.7.11.24]
- MAPK14 (104379224): mitogen-activated protein kinase 14 [K04441; EC 2.7.11.24]
- MAPK11 (104381085): mitogen-activated protein kinase 11-like [K04441; EC 2.7.11.24]
- CHUK (104380199): LOW QUALITY PROTEIN: inhibitor of nuclear factor kappa-B kinase subunit alpha [K04467; EC 2.7.11.10]
- NFKBIA (104380131): NF-kappa-B inhibitor alpha [K04734]
- IL12A (104372701): interleukin 12A [K05406]
- TBK1 (104381288): serine/threonine-protein kinase TBK1 [K05410; EC 2.7.11.10]
- 104369870: interferon alpha [K05414]
- IL12B (104382108): interleukin 12B [K05425]
- IKBKB (104374606): inhibitor of nuclear factor kappa-B kinase subunit beta [K07209; EC 2.7.11.10]
- IKBKE (104383190): inhibitor of nuclear factor kappa-B kinase subunit epsilon [K07211; EC 2.7.11.10]
- ATG5 (104378065): autophagy protein 5 [K08339]
- CYLD (104372473): ubiquitin carboxyl-terminal hydrolase CYLD isoform X1 [K08601; EC 3.4.19.12]
- PIN1 (104377497): peptidyl-prolyl cis-trans isomerase NIMA-interacting 1 [K09578; EC 5.2.1.8]
- 104370826: interleukin 8 [K10030]
- TRIM25 (104371273): E3 ubiquitin/ISG15 ligase TRIM25 [K10652; EC 2.3.2.27]
- DDX3X (104383961): ATP-dependent RNA helicase DDX3X [K11594; EC 5.6.2.7]
- RNF125 (104372180): E3 ubiquitin-protein ligase RNF125 [K12170; EC 2.3.2.27]
- RIGI (104380257): probable ATP-dependent RNA helicase DDX58 [K12646; EC 5.6.2.6]
- IFIH1 (104381144): interferon-induced helicase C domain-containing protein 1-like [K12647; EC 5.6.2.6]
- MAVS (104373556): mitochondrial antiviral-signaling protein [K12648]
- TANK (104382118): TRAF family member-associated NF-kappa-B activator [K12650]
- AZI2 (104370610): 5-azacytidine-induced protein 2 [K12651]
- NLRX1 (104375048): NLR family member X1 [K12653]
- STING1 (104372666): stimulator of interferon genes protein [K12654]
- SIKE1 (104372212): suppressor of IKK-epsilon [K12656]
- ADAR (104370056): double-stranded RNA-specific adenosine deaminase [K12968; EC 3.5.4.37]
- ZNFX1 (104370289): NFX1-type zinc finger-containing protein 1 [K27391]
